MapMan bin: Photosynthesis > photophosphorylation > photosystem II > repair and reassembly cycle
Species: Gossypium hirsutum
Database: MapMan bin assignment (PLAZA 5.0)
Identifier: 1.1.1.4
Parent bin: Photosynthesis > photophosphorylation > photosystem II
Child terms with annotated genes: Photosynthesis > photophosphorylation > photosystem II > repair and reassembly cycle > protease (FtsH1/5) (3); Photosynthesis > photophosphorylation > photosystem II > repair and reassembly cycle > protease (FtsH2/8) (4); Photosynthesis > photophosphorylation > photosystem II > repair and reassembly cycle > stabilizing factor (ELIP) (4); Photosynthesis > photophosphorylation > photosystem II > repair and reassembly cycle > repair factor (PPL1) (2); Photosynthesis > photophosphorylation > photosystem II > repair and reassembly cycle > photoprotective factor (MPH1) (2); Photosynthesis > photophosphorylation > photosystem II > repair and reassembly cycle > assembly factor (HHL1) (2); Photosynthesis > photophosphorylation > photosystem II > repair and reassembly cycle > assembly factor (MET1) (2); Photosynthesis > photophosphorylation > photosystem II > repair and reassembly cycle > assembly factor (CYP38) (4); Photosynthesis > photophosphorylation > photosystem II > repair and reassembly cycle > assembly factor (LQY1) (2)

Photosynthesis > photophosphorylation > photosystem II > repair and reassembly cycle > protease (FtsH1/5) (3):
Gohir.A01G107100, Gohir.A05G180400, Gohir.D01G093500

Photosynthesis > photophosphorylation > photosystem II > repair and reassembly cycle > protease (FtsH2/8) (4):
Gohir.A01G022900, Gohir.A05G366700, Gohir.D01G020900, Gohir.D04G048400

Photosynthesis > photophosphorylation > photosystem II > repair and reassembly cycle > stabilizing factor (ELIP) (4):
Gohir.A09G219200, Gohir.A09G219300, Gohir.D09G221400, Gohir.D09G221500

Photosynthesis > photophosphorylation > photosystem II > repair and reassembly cycle > repair factor (PPL1) (2):
- Gohir.A05G300500
- Gohir.D05G300200

Photosynthesis > photophosphorylation > photosystem II > repair and reassembly cycle > photoprotective factor (MPH1) (2):
Gohir.A05G398900, Gohir.D04G017000

Photosynthesis > photophosphorylation > photosystem II > repair and reassembly cycle > assembly factor (HHL1) (2):
- Gohir.A04G137800
- Gohir.D04G181000

Photosynthesis > photophosphorylation > photosystem II > repair and reassembly cycle > assembly factor (MET1) (2):
- Gohir.A04G090700
- Gohir.D04G130700

Photosynthesis > photophosphorylation > photosystem II > repair and reassembly cycle > assembly factor (CYP38) (4):
- Gohir.A07G219400
- Gohir.A09G026100
- Gohir.D07G226300
- Gohir.D09G025500

Photosynthesis > photophosphorylation > photosystem II > repair and reassembly cycle > assembly factor (LQY1) (2):
Gohir.A06G004800, Gohir.D06G000600
